One subsystem of AGORA2 Eggerthella lenta MR1n12, a genome-scale metabolic model of Eggerthella lenta MR1n12, version 2.01: 11 reactions and 22 genes.

1. Sedoheptulose 1,7-bisphosphate D-glyceraldehyde-3-phosphate-lyase, EC 4.1.2.13
   Sedoheptulose 1,7-bisphosphate ⇌ Dihydroxyacetone phosphate + D-Erythrose 4-phosphate  (cytosol)
   Genes: Eggerthella_lenta_MR1n12.CDS.2411 or Eggerthella_lenta_MR1n12.CDS.2411_CDS
   MetaNetX MNXR2186

2. Transaldolase, EC 2.2.1.2
   Glyceraldehyde 3-phosphate + Sedoheptulose 7-phosphate ⇌ D-Erythrose 4-phosphate + D-Fructose 6-phosphate  (cytosol)
   Genes: Eggerthella_lenta_MR1n12.CDS.1684 or Eggerthella_lenta_MR1n12.CDS.1684_CDS
   KEGG R01827; MetaNetX MNXR104715

3. Transketolase, EC 2.2.1.1
   D-Erythrose 4-phosphate + D-xylulose 5-phosphate(2-) ⇌ D-Fructose 6-phosphate + Glyceraldehyde 3-phosphate  (cytosol)
   Genes: (Eggerthella_lenta_MR1n12.CDS.710_CDS or Eggerthella_lenta_MR1n12.CDS.710) or (Eggerthella_lenta_MR1n12.CDS.711_CDS or Eggerthella_lenta_MR1n12.CDS.711)
   KEGG R01830; MetaNetX MNXR104869

4. Transketolase, EC 2.2.1.1
   alpha-D-Ribose 5-phosphate + D-xylulose 5-phosphate(2-) ⇌ Glyceraldehyde 3-phosphate + Sedoheptulose 7-phosphate  (cytosol)
   Genes: (Eggerthella_lenta_MR1n12.CDS.710_CDS or Eggerthella_lenta_MR1n12.CDS.710) or (Eggerthella_lenta_MR1n12.CDS.711 or Eggerthella_lenta_MR1n12.CDS.711_CDS)
   MetaNetX MNXR104868

5. beta-D-Glucose:NAD+ 1-oxoreductase, EC 1.1.1.47
   beta D-glucose + NAD+ ⇌ Gluconolactone + H+ + NADH  (cytosol)
   Genes: (Eggerthella_lenta_MR1n12.CDS.2675_CDS or Eggerthella_lenta_MR1n12.CDS.2675) or (Eggerthella_lenta_MR1n12.CDS.2675_CDS or Eggerthella_lenta_MR1n12.CDS.2675)
   MetaNetX MNXR14840

6. beta-D-Glucose:NADP+ 1-oxoreductase, EC 1.1.1.47
   beta D-glucose + NADP+ ⇌ Gluconolactone + H+ + NADPH  (cytosol)
   Genes: (Eggerthella_lenta_MR1n12.CDS.2675_CDS or Eggerthella_lenta_MR1n12.CDS.2675) or (Eggerthella_lenta_MR1n12.CDS.2675 or Eggerthella_lenta_MR1n12.CDS.2675_CDS)
   MetaNetX MNXR6068

7. 6-Phosphogluconolactonase, EC 3.1.1.31
   6-phospho-D-glucono-1,5-lactone + H2O → 6-Phospho-D-gluconate + H+  (cytosol)
   Genes: Eggerthella_lenta_MR1n12.CDS.986_CDS or Eggerthella_lenta_MR1n12.CDS.986
   Rhea 12559; KEGG R02035; MetaNetX MNXR102539

8. Phosphoribosylpyrophosphate Synthetase, EC 2.7.6.1
   ATP + alpha-D-Ribose 5-phosphate ⇌ AMP + H+ + 5-Phospho-alpha-D-ribose 1-diphosphate  (cytosol)
   Genes: Eggerthella_lenta_MR1n12.CDS.1787_CDS or Eggerthella_lenta_MR1n12.CDS.1787
   MetaNetX MNXR103215

9. D-Ribulokinase, EC 2.7.1.47
   ATP + D-ribulose → ADP + H+ + D-ribulose 5-phosphate(2-)  (cytosol)
   Genes: Eggerthella_lenta_MR1n12.CDS.1115_CDS or Eggerthella_lenta_MR1n12.CDS.1115

10. Ribulose 5-Phosphate 3-Epimerase, EC 5.1.3.1
   D-ribulose 5-phosphate(2-) ⇌ D-xylulose 5-phosphate(2-)  (cytosol)
   Genes: (Eggerthella_lenta_MR1n12.CDS.889_CDS or Eggerthella_lenta_MR1n12.CDS.889) or (Eggerthella_lenta_MR1n12.CDS.762_CDS or Eggerthella_lenta_MR1n12.CDS.762)
   KEGG R01529; MetaNetX MNXR104083

11. Ribose-5-Phosphate Isomerase, EC 5.3.1.6
   alpha-D-Ribose 5-phosphate ⇌ D-ribulose 5-phosphate(2-)  (cytosol)
   Genes: Eggerthella_lenta_MR1n12.CDS.3129 or Eggerthella_lenta_MR1n12.CDS.3129_CDS
   MetaNetX MNXR104084

Subsystem: Pentose phosphate pathway